Cell cycle organisation > mitosis and meiosis > meiotic recombination > meiotic crossover > class II interference-insensitive crossover pathway > MUS81-dependent pathway > MUS81-EME1 Holliday junction cleavage heterodimer > component MUS81
Coffea canephora, MapMan bin assignment (PLAZA 5.0)

Identifier: 13.3.5.5.2.1.1.1
Parent bin: Cell cycle organisation > mitosis and meiosis > meiotic recombination > meiotic crossover > class II interference-insensitive crossover pathway > MUS81-dependent pathway > MUS81-EME1 Holliday junction cleavage heterodimer

Genes assigned to this bin (1):
- Cc02_g29470
